Organism: Utricularia gibba
Source: MapMan bin assignment (PLAZA 5.0)

Genes assigned to this bin (1):
- unitig_37.g13100

MapMan bin: RNA processing > RNA 5'-end capping > CBP80-CBP20 mRNA Cap-Binding complex (CBC) > component CBP20
Identifier: 16.1.3.2
Parent bin: RNA processing > RNA 5'-end capping > CBP80-CBP20 mRNA Cap-Binding complex (CBC)
